A KEGG organism pathway
Organism: Loigolactobacillus backii (Prokaryotes > Bacteria > Bacilli > Loigolactobacillus)
The steps and any description are KEGG's general ones. This genome's genes are matched to them by orthology.

Reactions:
* Enzyme N6-(dihydrolipoyl)lysine <=> Enzyme N6-(lipoyl)lysine. Enzyme N6-(dihydrolipoyl)lysine + NAD+ <=> Enzyme N6-(lipoyl)lysine + NADH + H+ (R07618, EC 1.8.1.4). Catalysed by dihydrolipoyl dehydrogenase: AYR52_10640.
* Dihydrolipoylprotein <=> Lipoylprotein. Dihydrolipoylprotein + NAD+ <=> Lipoylprotein + NADH + H+ (R03815, EC 1.8.1.4). Catalysed by dihydrolipoyl dehydrogenase: AYR52_10640.
* (R)-Lipoate => Lipoyl-AMP. ATP + (R)-Lipoate <=> Diphosphate + Lipoyl-AMP (R07770, EC 6.3.1.20). Catalysed by lipoate---protein ligase: AYR52_10655.
* Octanoic acid => [Lipoyl-carrier protein E2]-N6-octanoyl-L-lysine. ATP + Octanoic acid + Lipoyl-carrier protein E2 <=> [Lipoyl-carrier protein E2]-N6-octanoyl-L-lysine + AMP + Diphosphate (R12429, EC 6.3.1.20). Catalysed by lipoate---protein ligase: AYR52_10655.
* (R)-Lipoate => Lipoylprotein. ATP + (R)-Lipoate + Glycine cleavage system H <=> Lipoylprotein + AMP + Diphosphate (R12433, EC 6.3.1.20). Catalysed by lipoate---protein ligase: AYR52_10655.
* Dihydrolipoate => Dihydrolipoyl-AMP. ATP + Dihydrolipoate <=> Dihydrolipoyl-AMP + Diphosphate (R12434). Catalysed by lipoate---protein ligase: AYR52_10655.
* (R)-Lipoate => Enzyme N6-(lipoyl)lysine. ATP + (R)-Lipoate + Lipoyl-carrier protein E2 <=> Enzyme N6-(lipoyl)lysine + AMP + Diphosphate (R12449, EC 6.3.1.20). Catalysed by lipoate---protein ligase: AYR52_10655.

Name of this pathway: Lipoic acid metabolism - Loigolactobacillus backii
KEGG pathway lbt00785
Class: Metabolism > Metabolism of cofactors and vitamins
